GSVIVG01035027001 targets
Vitis vinifera, PlantRegMap

Method: promoter scan with the factor's binding motif, no further support

Genes with the motif in their promoter (520):
GSVIVG01000038001, GSVIVG01000048001, GSVIVG01000055001, GSVIVG01000056001, GSVIVG01000124001, GSVIVG01000150001, GSVIVG01000151001, GSVIVG01000159001, GSVIVG01000525001, GSVIVG01000623001, GSVIVG01000720001, GSVIVG01000735001, GSVIVG01000796001, GSVIVG01000800001, GSVIVG01000967001, GSVIVG01000981001, GSVIVG01001307001, GSVIVG01001426001, GSVIVG01001595001, GSVIVG01001675001, GSVIVG01001833001, GSVIVG01001845001, GSVIVG01001850001, GSVIVG01002064001, GSVIVG01002189001,
GSVIVG01002260001, GSVIVG01002362001, GSVIVG01002581001, GSVIVG01003080001, GSVIVG01003172001, GSVIVG01003298001, GSVIVG01003603001, GSVIVG01003606001, GSVIVG01003611001, GSVIVG01003773001, GSVIVG01003778001, GSVIVG01004251001, GSVIVG01004750001, GSVIVG01004795001, GSVIVG01004866001, GSVIVG01005095001, GSVIVG01005227001, GSVIVG01005294001, GSVIVG01005878001, GSVIVG01006470001, GSVIVG01006655001, GSVIVG01006683001, GSVIVG01006740001, GSVIVG01006778001, GSVIVG01006794001,
GSVIVG01006926001, GSVIVG01007562001, GSVIVG01007595001, GSVIVG01007623001, GSVIVG01007654001, GSVIVG01007659001, GSVIVG01007704001, GSVIVG01007725001, GSVIVG01007754001, GSVIVG01007841001, GSVIVG01007847001, GSVIVG01007880001, GSVIVG01007976001, GSVIVG01008068001, GSVIVG01008241001, GSVIVG01008249001, GSVIVG01008257001, GSVIVG01008411001, GSVIVG01008421001, GSVIVG01008495001, GSVIVG01008514001, GSVIVG01008534001, GSVIVG01008723001, GSVIVG01008730001, GSVIVG01008766001,
GSVIVG01008797001, GSVIVG01008844001, GSVIVG01008877001, GSVIVG01008915001, GSVIVG01008954001, GSVIVG01009041001, GSVIVG01009107001, GSVIVG01009121001, GSVIVG01009147001, GSVIVG01009194001, GSVIVG01009289001, GSVIVG01009353001, GSVIVG01009354001, GSVIVG01009373001, GSVIVG01009636001, GSVIVG01009640001, GSVIVG01009806001, GSVIVG01009860001, GSVIVG01009895001, GSVIVG01010034001, GSVIVG01010181001, GSVIVG01010303001, GSVIVG01010341001, GSVIVG01010368001, GSVIVG01010431001,
GSVIVG01010470001, GSVIVG01010525001, GSVIVG01010614001, GSVIVG01010616001, GSVIVG01010886001, GSVIVG01010950001, GSVIVG01010995001, GSVIVG01011033001, GSVIVG01011034001, GSVIVG01011098001, GSVIVG01011273001, GSVIVG01011378001, GSVIVG01011458001, GSVIVG01011459001, GSVIVG01011482001, GSVIVG01011487001, GSVIVG01011491001, GSVIVG01011601001, GSVIVG01011616001, GSVIVG01011764001, GSVIVG01011790001, GSVIVG01011863001, GSVIVG01011892001, GSVIVG01011899001, GSVIVG01011959001,
GSVIVG01011963001, GSVIVG01011964001, GSVIVG01012268001, GSVIVG01012666001, GSVIVG01012669001, GSVIVG01012713001, GSVIVG01012736001, GSVIVG01012909001, GSVIVG01013015001, GSVIVG01013196001, GSVIVG01013247001, GSVIVG01013458001, GSVIVG01013461001, GSVIVG01013467001, GSVIVG01013532001, GSVIVG01013668001, GSVIVG01013761001, GSVIVG01014054001, GSVIVG01014076001, GSVIVG01014122001, GSVIVG01014135001, GSVIVG01014240001, GSVIVG01014274001, GSVIVG01014301001, GSVIVG01014335001,
GSVIVG01014566001, GSVIVG01014569001, GSVIVG01014581001, GSVIVG01014615001, GSVIVG01014689001, GSVIVG01015024001, GSVIVG01015042001, GSVIVG01015063001, GSVIVG01015103001, GSVIVG01015144001, GSVIVG01015145001, GSVIVG01015176001, GSVIVG01015232001, GSVIVG01015256001, GSVIVG01015266001, GSVIVG01015293001, GSVIVG01015364001, GSVIVG01015389001, GSVIVG01015460001, GSVIVG01015490001, GSVIVG01015493001, GSVIVG01015535001, GSVIVG01015781001, GSVIVG01015789001, GSVIVG01015826001,
GSVIVG01016199001, GSVIVG01016255001, GSVIVG01016286001, GSVIVG01016405001, GSVIVG01016437001, GSVIVG01016466001, GSVIVG01016514001, GSVIVG01016559001, GSVIVG01016561001, GSVIVG01016754001, GSVIVG01016800001, GSVIVG01016847001, GSVIVG01016858001, GSVIVG01016870001, GSVIVG01016929001, GSVIVG01016996001, GSVIVG01017373001, GSVIVG01017543001, GSVIVG01017648001, GSVIVG01017664001, GSVIVG01017743001, GSVIVG01017805001, GSVIVG01017899001, GSVIVG01017902001, GSVIVG01017925001,
GSVIVG01017946001, GSVIVG01018047001, GSVIVG01018052001, GSVIVG01018080001, GSVIVG01018120001, GSVIVG01018165001, GSVIVG01018184001, GSVIVG01018218001, GSVIVG01018257001, GSVIVG01018281001, GSVIVG01018331001, GSVIVG01018629001, GSVIVG01018696001, GSVIVG01018773001, GSVIVG01018920001, GSVIVG01018925001, GSVIVG01018949001, GSVIVG01019302001, GSVIVG01019304001, GSVIVG01019376001, GSVIVG01019415001, GSVIVG01019417001, GSVIVG01019447001, GSVIVG01019448001, GSVIVG01019508001,
GSVIVG01019682001, GSVIVG01019713001, GSVIVG01019761001, GSVIVG01019782001, GSVIVG01019789001, GSVIVG01019841001, GSVIVG01019848001, GSVIVG01019857001, GSVIVG01019913001, GSVIVG01019927001, GSVIVG01019931001, GSVIVG01019976001, GSVIVG01019977001, GSVIVG01020012001, GSVIVG01020057001, GSVIVG01020105001, GSVIVG01020171001, GSVIVG01020229001, GSVIVG01020292001, GSVIVG01020484001, GSVIVG01020548001, GSVIVG01020737001, GSVIVG01020806001, GSVIVG01020852001, GSVIVG01021098001,
GSVIVG01021111001, GSVIVG01021115001, GSVIVG01021124001, GSVIVG01021187001, GSVIVG01021245001, GSVIVG01021246001, GSVIVG01021253001, GSVIVG01021265001, GSVIVG01021301001, GSVIVG01021323001, GSVIVG01021436001, GSVIVG01021505001, GSVIVG01021518001, GSVIVG01021526001, GSVIVG01021531001, GSVIVG01021607001, GSVIVG01021615001, GSVIVG01021699001, GSVIVG01021779001, GSVIVG01021794001, GSVIVG01022025001, GSVIVG01022064001, GSVIVG01022199001, GSVIVG01022234001, GSVIVG01022367001,
GSVIVG01022624001, GSVIVG01022631001, GSVIVG01023009001, GSVIVG01023156001, GSVIVG01023218001, GSVIVG01023220001, GSVIVG01023312001, GSVIVG01023542001, GSVIVG01023585001, GSVIVG01023595001, GSVIVG01023713001, GSVIVG01023716001, GSVIVG01023815001, GSVIVG01023903001, GSVIVG01023904001, GSVIVG01023972001, GSVIVG01024039001, GSVIVG01024086001, GSVIVG01024181001, GSVIVG01024225001, GSVIVG01024263001, GSVIVG01024274001, GSVIVG01024299001, GSVIVG01024305001, GSVIVG01024399001,
GSVIVG01024432001, GSVIVG01024477001, GSVIVG01024559001, GSVIVG01024577001, GSVIVG01024640001, GSVIVG01024641001, GSVIVG01024677001, GSVIVG01024743001, GSVIVG01024812001, GSVIVG01024902001, GSVIVG01024932001, GSVIVG01024933001, GSVIVG01024936001, GSVIVG01024961001, GSVIVG01024980001, GSVIVG01025018001, GSVIVG01025020001, GSVIVG01025034001, GSVIVG01025065001, GSVIVG01025079001, GSVIVG01025333001, GSVIVG01025357001, GSVIVG01025406001, GSVIVG01025417001, GSVIVG01025513001,
GSVIVG01025729001, GSVIVG01025766001, GSVIVG01025807001, GSVIVG01025857001, GSVIVG01025993001, GSVIVG01026145001, GSVIVG01026146001, GSVIVG01026248001, GSVIVG01026415001, GSVIVG01026435001, GSVIVG01026449001, GSVIVG01026638001, GSVIVG01026655001, GSVIVG01026869001, GSVIVG01026942001, GSVIVG01026974001, GSVIVG01027182001, GSVIVG01027355001, GSVIVG01027385001, GSVIVG01027397001, GSVIVG01027425001, GSVIVG01027490001, GSVIVG01027642001, GSVIVG01027701001, GSVIVG01027732001,
GSVIVG01028094001, GSVIVG01028192001, GSVIVG01028264001, GSVIVG01028429001, GSVIVG01028462001, GSVIVG01028516001, GSVIVG01028565001, GSVIVG01028651001, GSVIVG01028729001, GSVIVG01028832001, GSVIVG01028975001, GSVIVG01029036001, GSVIVG01029085001, GSVIVG01029147001, GSVIVG01029213001, GSVIVG01029303001, GSVIVG01029349001, GSVIVG01029411001, GSVIVG01029429001, GSVIVG01029489001, GSVIVG01029517001, GSVIVG01029563001, GSVIVG01029838001, GSVIVG01029861001, GSVIVG01030127001,
GSVIVG01030135001, GSVIVG01030178001, GSVIVG01030183001, GSVIVG01030184001, GSVIVG01030215001, GSVIVG01030222001, GSVIVG01030235001, GSVIVG01030291001, GSVIVG01030293001, GSVIVG01030328001, GSVIVG01030332001, GSVIVG01030549001, GSVIVG01030618001, GSVIVG01030667001, GSVIVG01030668001, GSVIVG01030687001, GSVIVG01030706001, GSVIVG01030708001, GSVIVG01030877001, GSVIVG01030943001, GSVIVG01030948001, GSVIVG01031035001, GSVIVG01031139001, GSVIVG01031148001, GSVIVG01031377001,
GSVIVG01031396001, GSVIVG01031418001, GSVIVG01031466001, GSVIVG01031509001, GSVIVG01031593001, GSVIVG01031601001, GSVIVG01031705001, GSVIVG01031709001, GSVIVG01031776001, GSVIVG01031852001, GSVIVG01031920001, GSVIVG01031940001, GSVIVG01032065001, GSVIVG01032163001, GSVIVG01032462001, GSVIVG01032470001, GSVIVG01032613001, GSVIVG01032670001, GSVIVG01032959001, GSVIVG01033017001, GSVIVG01033240001, GSVIVG01033266001, GSVIVG01033305001, GSVIVG01033411001, GSVIVG01033432001,
GSVIVG01033506001, GSVIVG01033534001, GSVIVG01033573001, GSVIVG01033593001, GSVIVG01033622001, GSVIVG01033699001, GSVIVG01033713001, GSVIVG01033884001, GSVIVG01033897001, GSVIVG01033918001, GSVIVG01034023001, GSVIVG01034044001, GSVIVG01034054001, GSVIVG01034066001, GSVIVG01034152001, GSVIVG01034176001, GSVIVG01034187001, GSVIVG01034367001, GSVIVG01034516001, GSVIVG01034552001, GSVIVG01034713001, GSVIVG01034756001, GSVIVG01034907001, GSVIVG01034981001, GSVIVG01035008001,
GSVIVG01035014001, GSVIVG01035021001, GSVIVG01035036001, GSVIVG01035040001, GSVIVG01035144001, GSVIVG01035173001, GSVIVG01035308001, GSVIVG01035325001, GSVIVG01035326001, GSVIVG01035417001, GSVIVG01035418001, GSVIVG01035456001, GSVIVG01035473001, GSVIVG01035474001, GSVIVG01035487001, GSVIVG01035502001, GSVIVG01035525001, GSVIVG01035565001, GSVIVG01035760001, GSVIVG01035771001, GSVIVG01035772001, GSVIVG01035865001, GSVIVG01035868001, GSVIVG01035905001, GSVIVG01035921001,
GSVIVG01035957001, GSVIVG01035971001, GSVIVG01035993001, GSVIVG01036066001, GSVIVG01036089001, GSVIVG01036151001, GSVIVG01036228001, GSVIVG01036545001, GSVIVG01036551001, GSVIVG01036628001, GSVIVG01036656001, GSVIVG01036696001, GSVIVG01036703001, GSVIVG01036705001, GSVIVG01036752001, GSVIVG01036904001, GSVIVG01036964001, GSVIVG01037092001, GSVIVG01037177001, GSVIVG01037358001, GSVIVG01037389001, GSVIVG01037402001, GSVIVG01037591001, GSVIVG01037626001, GSVIVG01037664001,
GSVIVG01037689001, GSVIVG01037696001, GSVIVG01037721001, GSVIVG01037722001, GSVIVG01037753001, GSVIVG01037814001, GSVIVG01037887001, GSVIVG01037903001, GSVIVG01037920001, GSVIVG01038126001, GSVIVG01038247001, GSVIVG01038252001, GSVIVG01038270001, GSVIVG01038277001, GSVIVG01038349001, GSVIVG01038510001, GSVIVG01038677001, GSVIVG01038710001, GSVIVG01038788001, GSVIVG01038795001
